A KEGG organism pathway
Organism: Onion yellows phytoplasma OY-M (Prokaryotes > Bacteria > Mycoplasmatota > Phytoplasma)
Projected from a reference pathway through KEGG orthologs, so not all of it need apply to this organism.

Genes:
nfo (PAM_454): deoxyribonuclease IV [K01151; EC 3.1.21.2]
lig (PAM_438): DNA ligase (NAD+) [K01972; EC 6.5.1.2]
ung (PAM_163): uracil-DNA glycosylase [K03648; EC 3.2.2.27]
nei (PAM_674): formamidopyrimidine-DNA glycosylase [K10563; EC 3.2.2.23, 4.2.99.18]

This pathway is Base excision repair - Onion yellows phytoplasma OY-M.
KEGG pathway poy03410
Class: Genetic Information Processing > Replication and repair

Base excision repair (BER) is the predominant DNA damage repair pathway for the processing of small base lesions, derived from oxidation and alkylation damages. BER is normally defined as DNA repair initiated by lesion-specific DNA glycosylases and completed by either of the two sub-pathways: short-patch BER where only one nucleotide is replaced and long-patch BER where 2-13 nucleotides are replaced. Each sub-pathway of BER relies on the formation of protein complexes that assemble at the site of the DNA lesion and facilitate repair in a coordinated fashion. This process of complex formation appears to provide an increase in specificity and efficiency to the BER pathway, thereby facilitating the maintenance of genome integrity by preventing the accumulation of highly toxic repair intermediates.
